# Carbohydrate metabolism > trehalose metabolism

Organism: Arabidopsis thaliana
Source: MapMan bin assignment (PLAZA 5.0)

Carbohydrate metabolism > trehalose metabolism > trehalose-6-phosphate synthase (4):
- TPS1 (trehalose-6-phosphate synthase)
- TPS2 (trehalose-6-phosphate synthase)
- TPS3 (trehalose-phosphatase/synthase 3)
- TPS4 (trehalose-6-phosphatase synthase S4)

Carbohydrate metabolism > trehalose metabolism > trehalose-6-phosphate phosphatase (10):
ATTPPA, TPPB, TPPC, TPPD, TPPE, TPPF, TPPG, TPPH, TPPI, TPPJ

Carbohydrate metabolism > trehalose metabolism > trehalase (1):
- TRE1 (trehalase 1)

Identifier: 3.3
Parent bin: Carbohydrate metabolism
Child terms with annotated genes: Carbohydrate metabolism > trehalose metabolism > trehalose-6-phosphate synthase (4); Carbohydrate metabolism > trehalose metabolism > trehalose-6-phosphate phosphatase (10); Carbohydrate metabolism > trehalose metabolism > trehalase (1)
